Organism: Anaeromyces robustus. Proteins placed by automatic annotation (unreviewed entries).

Other members. Genes: BCR32DRAFT_261734 (A0A1Y1WTW7), BCR32DRAFT_198672 (A0A1Y1XLX5)

Pathway: L-alanine degradation via transaminase pathway (amino-acid degradation) in Anaeromyces robustus.
